anditomin biosynthesis in Penicillium solitum
Subsystem of Psolitum (Penicillium-GEMs), a genome-scale metabolic model of Penicillium solitum. It holds 9 reactions and 10 genes.
The model file names no subsystems; reactions are grouped by the subsystem or pathway that their identifiers have in BiGG, VMH, KEGG or MetaCyc, so a group may be only a fragment of its pathway.

reaction | equation | compartment | EC | gene rule | PMID
no name ENZRXN-23367 | andilesin B + a reduced electron acceptor → andilesin C + an oxidized electron acceptor | CCO-CYTOSOL | - | PENSP10T00000002445 or PENSP10T00000006776 | -
no name ENZRXN-23370 | oxygen + 2-oxoglutarate + andilesin C → succinate + anditomin + H2O + CO2 | CCO-CYTOSOL | - | PENSP10T00000011281 | -
no name ENZRXN-23346 | 3 malonyl-CoA + acetyl-CoA + 2 S-adenosyl-L-methionine → 3,5-dimethylorsellinate + 2 S-adenosyl-L-homocysteine + 4 CoA + 3 CO2 | CCO-CYTOSOL | - | PENSP10T00000008199 | -
no name ENZRXN-23347 | a reduced electron acceptor + 3,5-dimethylorsellinate + oxygen → an oxidized electron acceptor + H2O + 4,6-dihydroxy-2-(hydroxymethyl)-3,5-dimethylbenzoate | CCO-CYTOSOL | - | PENSP10T00000001244 | -
no name ENZRXN-23348 | 4,6-dihydroxy-2-(hydroxymethyl)-3,5-dimethylbenzoate + H+ → H2O + 5,7-dihydroxy-4,6-dimethylphthalide | CCO-CYTOSOL | - | PENSP10T00000001244 | -
no name ENZRXN-23350 | 5,7-dihydroxy-4,6-dimethylphthalide + (2E,6E)-farnesyl diphosphate → farnesyl-5,7-dihydroxy-4,6-dimethylphthalide + diphosphate | CCO-CYTOSOL | - | PENSP10T00000005463 | -
no name ENZRXN-23351 | farnesyl-5,7-dihydroxy-4,6-dimethylphthalide + a reduced electron acceptor + oxygen → epoxyfarnesyl-5,7-dihydroxy-4,6-dimethylphthalide + an oxidized electron acceptor + H2O | CCO-CYTOSOL | - | PENSP10T00000011998 | -
no name ENZRXN-23358 | NADPH + andiconin + H+ + oxygen → H2O + andilesin D + NADP+ | CCO-CYTOSOL | - | PENSP10T00000004091 or PENSP10T00000009292 | -
no name ENZRXN-23362 | andilesin D + a reduced electron acceptor → an oxidized electron acceptor + andilesin A | CCO-CYTOSOL | - | PENSP10T00000006809 | -